Organism: Mitsuokella multacida DSM 20544. Proteins placed by automatic annotation (unreviewed entries).

Sub-pathway: 2-amino-4-hydroxy-6-hydroxymethyl-7,8-dihydropteridine diphosphate from 7,8-dihydroneopterin triphosphate
Step 3 of 4: dihydroneopterin aldolase (EC 4.1.2.25). Genes: folB (MITSMUL_05511, C9KQJ4)
  7,8-dihydroneopterin = 6-hydroxymethyl-7,8-dihydropterin + glycolaldehyde [RHEA:10540]
Step 4 of 4: 2-amino-4-hydroxy-6-hydroxymethyldihydropteridine diphosphokinase (EC 2.7.6.3). Genes: folK (MITSMUL_05512, C9KQJ5)
  6-hydroxymethyl-7,8-dihydropterin + ATP = (7,8-dihydropterin-6-yl)methyl diphosphate + AMP + H(+) [RHEA:11412]

Sub-pathway: 7,8-dihydrofolate from 2-amino-4-hydroxy-6-hydroxymethyl-7,8-dihydropteridine diphosphate and 4-aminobenzoate
Step 1 of 2: dihydropteroate synthase (EC 2.5.1.15). Genes: folP (MITSMUL_05510, C9KQJ3)
  (7,8-dihydropterin-6-yl)methyl diphosphate + 4-aminobenzoate = 7,8-dihydropteroate + diphosphate [RHEA:19949]

Pathway: tetrahydrofolate biosynthesis (cofactor biosynthesis) in Mitsuokella multacida DSM 20544.
